Molybdopterin biosynthesis in Atlantisia rogersi

Class: Cofactor biosynthesis. Proteins placed by automatic annotation (unreviewed entries).

Other members. Genes: Mocs2_1 (ATLROG_R14684, A0A7L3X3V3)
